DNA replication - Antechinus flavipes (yellow-footed antechinus)
KEGG pathway afz03030
Organism: Antechinus flavipes (yellow-footed antechinus) (Eukaryotes > Animals > Mammals > other Metatheria)
Derived from the reference map by orthology, which does not show that the pathway is active here.
Class: Genetic Information Processing > Replication and repair

A complex network of interacting proteins and enzymes is required for DNA replication. Generally, DNA replication follows a multistep enzymatic pathway. At the DNA replication fork, a DNA helicase (DnaB or MCM complex) precedes the DNA synthetic machinery and unwinds the duplex parental DNA in cooperation with the SSB or RPA. On the leading strand, replication occurs continuously in a 5 to 3 direction, whereas on the lagging strand, DNA replication occurs discontinuously by synthesis and joining of short Okazaki fragments. In prokaryotes, the leading strand replication apparatus consists of a DNA polymerase (pol III core), a sliding clamp (beta), and a clamp loader (gamma delta complex). The DNA primase (DnaG) is needed to form RNA primers. Normally, during replication of the lagging-strand DNA template, an RNA primer is removed either by an RNase H or by the 5 to 3 exonuclease activity of DNA pol I, and the DNA ligase joins the Okazaki fragments. In eukaryotes, three DNA polymerases (alpha, delta, and epsilon) have been identified. DNA primase forms a permanent complex with DNA polymerase alpha. PCNA and RFC function as a clamp and a clamp loader. FEN 1 and RNase H1 remove the RNA from the Okazaki fragments and DNA ligase I joins the DNA.

Genes:
  MCM5 (127538093): DNA replication licensing factor MCM5 [K02209; EC 5.6.2.3]
  MCM7 (127560993): DNA replication licensing factor MCM7 [K02210; EC 5.6.2.3]
  MCM4 (127543890): DNA replication licensing factor MCM4 [K02212; EC 5.6.2.3]
  POLA1 (127553950): DNA polymerase alpha subunit A [K02320; EC 2.7.7.7]
  POLA2 (127540786): DNA polymerase alpha subunit B [K02321]
  POLE (127545349): DNA polymerase epsilon catalytic subunit A [K02324; EC 2.7.7.7]
  POLE2 (127549685): DNA polymerase epsilon subunit 2 [K02325; EC 2.7.7.7]
  POLE3 (127550801): DNA polymerase epsilon subunit 3 [K02326; EC 2.7.7.7]
  POLD1 (127556834): DNA polymerase delta catalytic subunit isoform X1 [K02327; EC 2.7.7.7]
  POLD2 (127548837): DNA polymerase delta subunit 2 [K02328]
  MCM2 (127552893): DNA replication licensing factor MCM2 [K02540; EC 5.6.2.3]
  MCM3 (127561847): DNA replication licensing factor MCM3 isoform X1 [K02541; EC 5.6.2.3]
  MCM6 (127554358): DNA replication licensing factor MCM6 [K02542; EC 5.6.2.3]
  PRIM1 (127564542): DNA primase small subunit [K02684; EC 2.7.7.102]
  PRIM2 (127561881): DNA primase large subunit [K02685]
  SSBP1 (127564572): single-stranded DNA-binding protein, mitochondrial isoform X1 [K03111]
  POLD3 (127555083): DNA polymerase delta subunit 3 isoform X1 [K03504]
  POLD4 (127541297): DNA polymerase delta subunit 4 isoform X1 [K03505]
  POLE4 (127548207): DNA polymerase epsilon subunit 4 [K03506; EC 2.7.7.7]
  FEN1 (127541865): flap endonuclease 1 [K04799; EC 3.1.-.-]
  PCNA (127548185): proliferating cell nuclear antigen [K04802]
  RPA1 (127558830): replication protein A 70 kDa DNA-binding subunit [K07466]
  RPA2 (127555614): replication protein A 32 kDa subunit [K10739]
  RPA3 (127539300): replication protein A 14 kDa subunit [K10740]
  DNA2 (127546998): DNA replication ATP-dependent helicase/nuclease Dna2 [K10742; EC 5.6.2.3, 3.1.-.-]
  RNASEH2A (127544794): ribonuclease H2 subunit A [K10743; EC 3.1.26.4]
  RNASEH2B (127555205): ribonuclease H2 subunit B [K10744]
  RNASEH2C (127540747): ribonuclease H2 subunit C [K10745]
  LIG1 (127556601): DNA ligase 1 [K10747; EC 6.5.1.1, 6.5.1.6, 6.5.1.7]
  RFC1 (127540303): replication factor C subunit 1 [K10754]
  RFC4 (127552928): replication factor C subunit 4 [K10755]
  RFC2 (127558705): replication factor C subunit 2 [K10755]
  RFC5 (127545526): replication factor C subunit 5 [K10756]
  RFC3 (127554676): replication factor C subunit 3 [K10756]
